A KEGG organism pathway
Organism: Blautia hydrogenotrophica (Prokaryotes > Bacteria > Clostridia > Blautia)
Genes are placed on KEGG's reference pathway by orthology. The organism may not use every step.

Reaction sequence 1
Step 1: D-Glyceraldehyde 3-phosphate + Pyruvate <=> 1-Deoxy-D-xylulose 5-phosphate. Pyruvate + D-Glyceraldehyde 3-phosphate <=> 1-Deoxy-D-xylulose 5-phosphate + CO2 (R05636, EC 2.2.1.7). Catalysed by 1-deoxy-D-xylulose-5-phosphate synthase: dxs (BLHYD_20660).
Step 2: 1-Deoxy-D-xylulose 5-phosphate => 2-C-Methyl-D-erythritol 4-phosphate. 2-C-Methyl-D-erythritol 4-phosphate + NADP+ <=> 1-Deoxy-D-xylulose 5-phosphate + NADPH + H+ (R05688, EC 1.1.1.267). Catalysed by 1-deoxy-D-xylulose-5-phosphate reductoisomerase: dxr (BLHYD_23620).
Step 3: 2-C-Methyl-D-erythritol 4-phosphate => 4-(Cytidine 5'-diphospho)-2-C-methyl-D-erythritol. 2-C-Methyl-D-erythritol 4-phosphate + CTP <=> 4-(Cytidine 5'-diphospho)-2-C-methyl-D-erythritol + Diphosphate (R05633, EC 2.7.7.60). Catalysed by 2-C-methyl-D-erythritol 4-phosphate cytidylyltransferase: ispD (BLHYD_06780).
Step 4: 4-(Cytidine 5'-diphospho)-2-C-methyl-D-erythritol => 2-Phospho-4-(cytidine 5'-diphospho)-2-C-methyl-D-erythritol. 4-(Cytidine 5'-diphospho)-2-C-methyl-D-erythritol + ATP <=> 2-Phospho-4-(cytidine 5'-diphospho)-2-C-methyl-D-erythritol + ADP (R05634, EC 2.7.1.148). Catalysed by 4-diphosphocytidyl-2-C-methyl-D-erythritol kinase: ispE (BLHYD_33920).
Step 5: 2-Phospho-4-(cytidine 5'-diphospho)-2-C-methyl-D-erythritol => 2-C-Methyl-D-erythritol 2,4-cyclodiphosphate. 2-Phospho-4-(cytidine 5'-diphospho)-2-C-methyl-D-erythritol <=> 2-C-Methyl-D-erythritol 2,4-cyclodiphosphate + CMP (R05637, EC 4.6.1.12). Catalysed by 2-C-methyl-D-erythritol 2,4-cyclodiphosphate synthase: ispF (BLHYD_10840).
Step 6: 2-C-Methyl-D-erythritol 2,4-cyclodiphosphate => 1-Hydroxy-2-methyl-2-butenyl 4-diphosphate. 2-C-Methyl-D-erythritol 2,4-cyclodiphosphate + 2 Reduced ferredoxin <=> 1-Hydroxy-2-methyl-2-butenyl 4-diphosphate + H2O + 2 Oxidized ferredoxin (R08689, EC 1.17.7.1). Catalysed by (E)-4-hydroxy-3-methylbut-2-enyl-diphosphate synthase: ispG (BLHYD_12890). Alternatively: 1-Hydroxy-2-methyl-2-butenyl 4-diphosphate + H2O + Oxidized flavodoxin <=> 2-C-Methyl-D-erythritol 2,4-cyclodiphosphate + Reduced flavodoxin (R10859, EC 1.17.7.3). Catalysed by (E)-4-hydroxy-3-methylbut-2-enyl-diphosphate synthase: ispG.
Step 7: 1-Hydroxy-2-methyl-2-butenyl 4-diphosphate => Isopentenyl diphosphate. 1-Hydroxy-2-methyl-2-butenyl 4-diphosphate + 2 Reduced ferredoxin + 2 H+ <=> Isopentenyl diphosphate + 2 Oxidized ferredoxin + H2O (R05884, EC 1.17.7.4). Catalysed by 4-hydroxy-3-methylbut-2-en-1-yl diphosphate reductase: ispH (BLHYD_17330).
Step 8: Isopentenyl diphosphate <=> Dimethylallyl diphosphate (R01123, EC 5.3.3.2). Catalysed by isopentenyl-diphosphate Delta-isomerase: idi_1 (BLHYD_00690).

Reaction sequence 2
Step 1: Dimethylallyl diphosphate + Isopentenyl diphosphate => Geranyl diphosphate. Dimethylallyl diphosphate + Isopentenyl diphosphate <=> Diphosphate + Geranyl diphosphate (R01658, EC 2.5.1.1). Catalysed by geranylgeranyl diphosphate synthase, type II: BLHYD_20670.
Step 2: Geranyl diphosphate + Isopentenyl diphosphate => trans,trans-Farnesyl diphosphate. Geranyl diphosphate + Isopentenyl diphosphate <=> Diphosphate + trans,trans-Farnesyl diphosphate (R02003, EC 2.5.1.10). Catalysed by geranylgeranyl diphosphate synthase, type II: BLHYD_20670.
Step 3: trans,trans-Farnesyl diphosphate + Isopentenyl diphosphate => Geranylgeranyl diphosphate. trans,trans-Farnesyl diphosphate + Isopentenyl diphosphate <=> Diphosphate + Geranylgeranyl diphosphate (R02061, EC 2.5.1.29). Catalysed by geranylgeranyl diphosphate synthase, type II: BLHYD_20670.

Further reactions
(R)-5-Phosphomevalonate => trans-Anhydromevalonate 5-phosphate. (R)-5-Phosphomevalonate <=> trans-Anhydromevalonate 5-phosphate + H2O (R12894, EC 4.2.1.182). Catalysed by phosphomecalonate degydratase small subunit: BLHYD_07890.
1-Hydroxy-2-methyl-2-butenyl 4-diphosphate => Dimethylallyl diphosphate. Dimethylallyl diphosphate + 2 Oxidized ferredoxin + H2O <=> 1-Hydroxy-2-methyl-2-butenyl 4-diphosphate + 2 Reduced ferredoxin + 2 H+ (R08210, EC 1.17.7.4). Catalysed by 4-hydroxy-3-methylbut-2-en-1-yl diphosphate reductase: ispH.
trans,trans-Farnesyl diphosphate => di-trans,poly-cis-Undecaprenyl diphosphate. trans,trans-Farnesyl diphosphate + 8 Isopentenyl diphosphate <=> di-trans,poly-cis-Undecaprenyl diphosphate + 8 Diphosphate (R06447, EC 2.5.1.31). Catalysed by undecaprenyl diphosphate synthase: uppS (BLHYD_23640).

The pathway described above: Terpenoid backbone biosynthesis - Blautia hydrogenotrophica
KEGG pathway bhv00900
Class: Metabolism > Metabolism of terpenoids and polyketides

Modules complete in this genome
C10-C20 isoprenoid biosynthesis, bacteria (M00364)
C5 isoprenoid biosynthesis, non-mevalonate pathway (M00096)
